External stimuli response > toxic compounds > heavy metal
Sorghum bicolor, MapMan bin assignment (PLAZA 5.0)

Identifier: 26.7.1
Parent bin: External stimuli response > toxic compounds
Child terms with annotated genes: External stimuli response > toxic compounds > heavy metal > metallothionein (3)

External stimuli response > toxic compounds > heavy metal > metallothionein (3):
LOC8076370, LOC8073301, LOC8062855
